Organism: Populus trichocarpa
Source: PlantRegMap
Method: promoter motif matches that lie in conserved elements or pass the FunTFBS conservation filter

Targets with a functional binding site (FunTFBS) (54):
Potri.001G104700, Potri.001G203300, Potri.001G205400, Potri.001G327600, Potri.001G395700, Potri.001G408000, Potri.002G041200, Potri.002G119100, Potri.002G249200, Potri.002G256200, Potri.003G085900, Potri.003G126700, Potri.003G144000, Potri.003G182200, Potri.003G187500, Potri.004G015900, Potri.004G038100, Potri.004G187800, Potri.005G007200, Potri.005G058000, Potri.005G140900, Potri.005G210800, Potri.005G248900, Potri.006G115700, Potri.006G144900,
Potri.006G195000, Potri.006G205600, Potri.007G035900, Potri.007G046500, Potri.008G036500, Potri.008G047700, Potri.008G102700, Potri.008G159200, Potri.008G182800, Potri.009G055600, Potri.009G159600, Potri.010G081000, Potri.010G131100, Potri.010G180200, Potri.013G097500, Potri.014G018800, Potri.014G146600, Potri.014G185900, Potri.015G047600, Potri.015G061800, Potri.016G059600, Potri.017G012100, Potri.018G028000, Potri.018G085300, Potri.018G085400,
Potri.018G092500, Potri.018G126700, Potri.019G047800, Potri.T107800

Targets with a motif in a conserved element (159):
Potri.001G001300, Potri.001G022200, Potri.001G029600, Potri.001G044500, Potri.001G048300, Potri.001G083900, Potri.001G085800, Potri.001G109400, Potri.001G114100, Potri.001G167800, Potri.001G191500, Potri.001G202700, Potri.001G203500, Potri.001G203800, Potri.001G263500, Potri.001G304200, Potri.001G316000, Potri.001G316700, Potri.001G326300, Potri.001G367900, Potri.001G370900, Potri.001G405000, Potri.001G471000, Potri.002G006700, Potri.002G013700,
Potri.002G030700, Potri.002G035200, Potri.002G063000, Potri.002G071900, Potri.002G084700, Potri.002G099200, Potri.002G100500, Potri.002G125800, Potri.002G129400, Potri.002G166300, Potri.002G172300, Potri.002G196200, Potri.002G219300, Potri.002G239700, Potri.003G011300, Potri.003G037000, Potri.003G049000, Potri.003G083800, Potri.003G090700, Potri.003G135500, Potri.003G179100, Potri.004G005400, Potri.004G046400, Potri.004G049400, Potri.004G051000,
Potri.004G081900, Potri.004G128600, Potri.004G177400, Potri.004G204300, Potri.004G217900, Potri.004G219300, Potri.004G222100, Potri.005G003400, Potri.005G039500, Potri.005G049200, Potri.005G066600, Potri.005G145500, Potri.005G167900, Potri.005G209000, Potri.005G221900, Potri.005G227700, Potri.005G247700, Potri.005G249900, Potri.006G000500, Potri.006G044800, Potri.006G068700, Potri.006G084000, Potri.006G132500, Potri.006G186900, Potri.006G230800,
Potri.006G231300, Potri.006G231400, Potri.006G254700, Potri.006G271400, Potri.006G275300, Potri.007G024600, Potri.007G066600, Potri.007G087200, Potri.007G108100, Potri.007G115300, Potri.008G014800, Potri.008G014900, Potri.008G040400, Potri.008G046700, Potri.008G056000, Potri.008G059200, Potri.008G080900, Potri.008G133400, Potri.008G137700, Potri.008G152800, Potri.008G157700, Potri.008G159500, Potri.008G167500, Potri.008G182900, Potri.008G211500,
Potri.009G097200, Potri.009G099500, Potri.009G129900, Potri.009G131900, Potri.009G168000, Potri.009G170100, Potri.010G008600, Potri.010G011800, Potri.010G039400, Potri.010G047800, Potri.010G065900, Potri.010G088300, Potri.010G108200, Potri.010G136100, Potri.010G148200, Potri.010G152400, Potri.010G158900, Potri.010G233500, Potri.010G246500, Potri.010G250600, Potri.011G010500, Potri.011G032400, Potri.011G054300, Potri.011G072000, Potri.011G086800,
Potri.011G109000, Potri.011G167700, Potri.011G168000, Potri.012G015400, Potri.013G004100, Potri.013G005700, Potri.013G035900, Potri.014G066600, Potri.014G066900, Potri.014G072700, Potri.014G165600, Potri.015G011600, Potri.015G027600, Potri.015G094000, Potri.015G111800, Potri.016G028000, Potri.016G051500, Potri.016G054900, Potri.016G062900, Potri.017G037500, Potri.017G087300, Potri.017G123200, Potri.017G126100, Potri.018G027000, Potri.018G027100,
Potri.018G028700, Potri.018G031100, Potri.018G048700, Potri.018G054900, Potri.018G101500, Potri.019G101900, Potri.019G123600, Potri.T135900, Potri.T165700

Regulon: Potri.002G141200 targets
